Organism: Glycine max
Source: MapMan bin assignment (MapMan store resource 533)

Genes assigned to this bin (6):
LOC100811519, LOC100817846, LOC100817451, LOC100787767, LOC100798888, LOC100798077

MapMan bin: Cell wall organisation > cellulose > cellulose synthase complex (CSC) > microtubule-dependent CSC insertion > microtubule-interacting protein (CC)
Identifier: 21.1.1.4.1
Parent bin: Cell wall organisation > cellulose > cellulose synthase complex (CSC) > microtubule-dependent CSC insertion
